One subsystem of EMBL GEMs Chryseobacterium piperi CTM, a genome-scale metabolic model of Chryseobacterium piperi CTM: 10 reactions and 8 genes.
The model file names no subsystems; reactions are grouped by the subsystem or pathway that their identifiers have in BiGG, VMH, KEGG or MetaCyc, so a group may be only a fragment of its pathway.

- 2-Amino-4-hydroxy-6-(erythro-1,2,3-trihydroxypropyl)dihydropteridine triphosphate + 3 H2O -> Dihydroneopterin + 2 H+ + 3 Phosphate in the cytosol. Alkaline phosphatase  Dihydroneopterin (EC 3.1.3.1), encoded by WP_034682706.1 or WP_034687553.1.
- 7,8-Dihydrofolate + NADP+ <-> NADPH + Folate in the cytosol. Dihydrofolate reductase, encoded by WP_034686727.1.
- ATP + Formate + 5,6,7,8-Tetrahydrofolate -> 10-Formyltetrahydrofolate + ADP + Phosphate in the cytosol. Formate-tetrahydrofolate ligase (EC 6.3.4.3), encoded by WP_034686813.1.
- H2O + 5,10-Methenyltetrahydrofolate <-> 10-Formyltetrahydrofolate + H+ in the cytosol. Methenyltetrahydrofolate cyclohydrolase (EC 3.5.4.9), encoded by WP_034686813.1.
- Glycolaldehyde + H2O + NAD+ -> Glycolate + 2 H+ + NADH in the cytosol. Glycolaldehyde dehydrogenase (EC 1.2.1.21), encoded by WP_034681764.1.
- 5,10-Methylenetetrahydrofolate + NADP+ <-> 5,10-Methenyltetrahydrofolate + NADPH in the cytosol. Methylenetetrahydrofolate dehydrogenase (NADP) (EC 1.5.1.5), encoded by WP_034686813.1.
- H2O + 5,10-Methenyltetrahydrofolate -> 5-Formyltetrahydrofolate + H+ in the cytosol. Tetrahydrofolate aminomethyltransferase (EC 2.1.2.10), encoded by WP_034682574.1.
- 5-Formyltetrahydrofolate + H+ -> H2O + 5,10-Methenyltetrahydrofolate in the cytosol. Aminomethyltransferase (EC 2.1.2.10), encoded by WP_034684761.1.
- 5,10-Methylenetetrahydrofolate + NAD+ -> 5,10-Methenyltetrahydrofolate + NADH in the cytosol. Methylenetetrahydrofolate dehydrogenase  NAD (EC 1.5.1.15), encoded by WP_084675647.1.
- 2 H+ + 5,10-Methylenetetrahydrofolate + NADPH -> 5-Methyltetrahydrofolate + NADP+ in the cytosol. 5 10 methylenetetrahydrofolatereductase  NADPH (EC 1.5.1.20), no gene assigned.

Subsystem: Folate Metabolism